L-phenylalanine biosynthesis in Idiomarina loihiensis L2TR

Class: Amino-acid biosynthesis. Proteins placed by automatic annotation (unreviewed entries).

Sub-pathway: phenylpyruvate from prephenate
Step 1 of 1: prephenate dehydratase (EC 4.2.1.51). Genes: pheA (IL0038, Q5QZV3)
  prephenate + H(+) = 3-phenylpyruvate + CO2 + H2O [RHEA:21648]
